Clusters of the STRING functional association network
Organism: Streptomyces xanthophaeus

Mixed, incl. Transposase activity, and DNA integration: GCA_000725805_00713, GCA_000725805_01207, GCA_000725805_01208, GCA_000725805_01209, GCA_000725805_01210, GCA_000725805_01211, GCA_000725805_01212, GCA_000725805_01366, GCA_000725805_01967, GCA_000725805_02034, GCA_000725805_02055, GCA_000725805_02083, GCA_000725805_02084, GCA_000725805_02117, GCA_000725805_02154, GCA_000725805_02245, GCA_000725805_02668, GCA_000725805_02669, GCA_000725805_02682, GCA_000725805_02688, GCA_000725805_02916, GCA_000725805_02917, GCA_000725805_03016, GCA_000725805_04250, GCA_000725805_04274, GCA_000725805_04406, GCA_000725805_04408, GCA_000725805_04646, GCA_000725805_04647, GCA_000725805_04655, GCA_000725805_04656, GCA_000725805_04657, GCA_000725805_06052, GCA_000725805_07516, GCA_000725805_07517, GCA_000725805_07518, GCA_000725805_07519, GCA_000725805_07520, GCA_000725805_07822, GCA_000725805_07823
Tricarboxylic acid cycle: GCA_000725805_01148, GCA_000725805_04060, GCA_000725805_04061, GCA_000725805_05642, GCA_000725805_05647, GCA_000725805_06233, GCA_000725805_06609, GCA_000725805_06687, GCA_000725805_06688, GCA_000725805_07473, GCA_000725805_07544
Mixed, incl. Transposase activity, and DNA methylation on adenine: GCA_000725805_00713, GCA_000725805_01207, GCA_000725805_01208, GCA_000725805_01209, GCA_000725805_01210, GCA_000725805_01211, GCA_000725805_01212, GCA_000725805_01366, GCA_000725805_01967, GCA_000725805_02034, GCA_000725805_02055, GCA_000725805_02083, GCA_000725805_02084, GCA_000725805_02154, GCA_000725805_02245, GCA_000725805_02668, GCA_000725805_02669, GCA_000725805_02682, GCA_000725805_02688, GCA_000725805_02916, GCA_000725805_02917, GCA_000725805_03016, GCA_000725805_04250, GCA_000725805_04274, GCA_000725805_04406, GCA_000725805_04408, GCA_000725805_04646, GCA_000725805_06052, GCA_000725805_07516, GCA_000725805_07517, GCA_000725805_07518, GCA_000725805_07519, GCA_000725805_07520, GCA_000725805_07822, GCA_000725805_07823
Mixed, incl. Transposase activity, and DNA methylation on adenine: GCA_000725805_00713, GCA_000725805_01207, GCA_000725805_01208, GCA_000725805_01209, GCA_000725805_01210, GCA_000725805_01211, GCA_000725805_01212, GCA_000725805_01366, GCA_000725805_01967, GCA_000725805_02034, GCA_000725805_02055, GCA_000725805_02083, GCA_000725805_02084, GCA_000725805_02154, GCA_000725805_02245, GCA_000725805_02668, GCA_000725805_02669, GCA_000725805_02682, GCA_000725805_02688, GCA_000725805_02916, GCA_000725805_03016, GCA_000725805_04250, GCA_000725805_04274, GCA_000725805_04406, GCA_000725805_04408, GCA_000725805_04646, GCA_000725805_06052, GCA_000725805_07822, GCA_000725805_07823
Mixed, incl. DNA methylation on adenine, and DDE transposase sub-family: GCA_000725805_00713, GCA_000725805_01207, GCA_000725805_01208, GCA_000725805_01209, GCA_000725805_01210, GCA_000725805_01211, GCA_000725805_01212, GCA_000725805_01366, GCA_000725805_01967, GCA_000725805_02245, GCA_000725805_02682, GCA_000725805_02916, GCA_000725805_04250, GCA_000725805_04646, GCA_000725805_06052
DNA-methyltransferase activity, and DDE transposase sub-family: GCA_000725805_00713, GCA_000725805_01366, GCA_000725805_02916, GCA_000725805_04250, GCA_000725805_06052
Tricarboxylic acid cycle enzyme complex: GCA_000725805_05647, GCA_000725805_06233, GCA_000725805_06687, GCA_000725805_06688, GCA_000725805_07473
Mixed, incl. Sugar-phosphatase activity, and Helicase activity: GCA_000725805_01207, GCA_000725805_01208, GCA_000725805_01209, GCA_000725805_01210, GCA_000725805_01211, GCA_000725805_01212
Transposase activity, and DDE transposase sub-family: GCA_000725805_02034, GCA_000725805_02055, GCA_000725805_02083, GCA_000725805_02084, GCA_000725805_02154, GCA_000725805_02668, GCA_000725805_02669, GCA_000725805_02688, GCA_000725805_03016, GCA_000725805_04274, GCA_000725805_04406, GCA_000725805_04408, GCA_000725805_07822, GCA_000725805_07823
DDE transposase sub-family, and DDE transposase sub-family: GCA_000725805_02034, GCA_000725805_02055, GCA_000725805_02154, GCA_000725805_02688, GCA_000725805_03016, GCA_000725805_04274
Transposition, and DNA integration: GCA_000725805_02668, GCA_000725805_02669, GCA_000725805_04406, GCA_000725805_04408, GCA_000725805_07822, GCA_000725805_07823
AAA domain, and Exodeoxyribonuclease V complex: GCA_000725805_07516, GCA_000725805_07517, GCA_000725805_07518, GCA_000725805_07519, GCA_000725805_07520
Mixed, incl. Helix-turn-helix domain, and Pfam phage integrase family: GCA_000725805_03969, GCA_000725805_03970, GCA_000725805_03971, GCA_000725805_03972, GCA_000725805_05296, GCA_000725805_05297, GCA_000725805_05298
Mostly uncharacterized, incl. NADPH dehydrogenase (quinone) activity, and Collagen binding: GCA_000725805_02451, GCA_000725805_02452, GCA_000725805_02453, GCA_000725805_03530, GCA_000725805_04196, GCA_000725805_04197, GCA_000725805_04198, GCA_000725805_04199, GCA_000725805_04348, GCA_000725805_05818, GCA_000725805_07521, GCA_000725805_07522, GCA_000725805_07523, GCA_000725805_07524, GCA_000725805_07525
Mixed, incl. NADPH dehydrogenase (quinone) activity, and Collagen binding: GCA_000725805_02451, GCA_000725805_02452, GCA_000725805_02453, GCA_000725805_03530, GCA_000725805_04348, GCA_000725805_07521, GCA_000725805_07522, GCA_000725805_07523, GCA_000725805_07524, GCA_000725805_07525
Mixed, incl. NADPH dehydrogenase (quinone) activity, and Collagen binding: GCA_000725805_02451, GCA_000725805_02452, GCA_000725805_02453, GCA_000725805_03530, GCA_000725805_04348
Mixed, incl. Protein carboxylation, and Alpha/beta hydrolase family: GCA_000725805_07521, GCA_000725805_07522, GCA_000725805_07523, GCA_000725805_07524, GCA_000725805_07525
Mixed, incl. Aldo/keto reductase family, and Lactone catabolic process: GCA_000725805_00880, GCA_000725805_00881, GCA_000725805_01361, GCA_000725805_01461, GCA_000725805_01462, GCA_000725805_01463, GCA_000725805_01464, GCA_000725805_01465, GCA_000725805_02208, GCA_000725805_02477, GCA_000725805_02478, GCA_000725805_02624, GCA_000725805_02641, GCA_000725805_02853, GCA_000725805_03472, GCA_000725805_03473, GCA_000725805_03474, GCA_000725805_03745, GCA_000725805_03746, GCA_000725805_03748, GCA_000725805_03750, GCA_000725805_03752, GCA_000725805_03753, GCA_000725805_03754, GCA_000725805_03755, GCA_000725805_03756, GCA_000725805_03757, GCA_000725805_03758, GCA_000725805_03759, GCA_000725805_04572, GCA_000725805_04573, GCA_000725805_04574, GCA_000725805_04575, GCA_000725805_07359
Mixed, incl. Aldo/keto reductase family, and Lactone catabolic process: GCA_000725805_00880, GCA_000725805_00881, GCA_000725805_01361, GCA_000725805_02208, GCA_000725805_02477, GCA_000725805_02478, GCA_000725805_02624, GCA_000725805_02641, GCA_000725805_02853, GCA_000725805_03472, GCA_000725805_03473, GCA_000725805_03474, GCA_000725805_03745, GCA_000725805_03746, GCA_000725805_03748, GCA_000725805_03750, GCA_000725805_03752, GCA_000725805_03753, GCA_000725805_03754, GCA_000725805_03755, GCA_000725805_03756, GCA_000725805_03757, GCA_000725805_03758, GCA_000725805_03759, GCA_000725805_04572, GCA_000725805_04573, GCA_000725805_04574, GCA_000725805_04575, GCA_000725805_07359
Aldo/keto reductase family, and Ricin-type beta-trefoil lectin domain-like: GCA_000725805_00880, GCA_000725805_00881, GCA_000725805_01361, GCA_000725805_02477, GCA_000725805_02478, GCA_000725805_02624, GCA_000725805_02641, GCA_000725805_02853, GCA_000725805_03472, GCA_000725805_03473, GCA_000725805_03474, GCA_000725805_07359
Aldo/keto reductase family: GCA_000725805_00880, GCA_000725805_00881, GCA_000725805_01361, GCA_000725805_02624, GCA_000725805_02853, GCA_000725805_07359
Mixed, incl. Lactone catabolic process, and Shikimate kinase activity: GCA_000725805_02208, GCA_000725805_03745, GCA_000725805_03746, GCA_000725805_03748, GCA_000725805_03750, GCA_000725805_03752, GCA_000725805_03753, GCA_000725805_03754, GCA_000725805_03755, GCA_000725805_03756, GCA_000725805_03757, GCA_000725805_03758, GCA_000725805_03759
Lactone catabolic process, and Shikimate kinase activity: GCA_000725805_03754, GCA_000725805_03755, GCA_000725805_03756, GCA_000725805_03757, GCA_000725805_03758
Mixed, incl. Clavulanic acid biosynthesis, and Arsenate ion transmembrane transport: GCA_000725805_02208, GCA_000725805_03745, GCA_000725805_03746, GCA_000725805_03748, GCA_000725805_03750
Mixed, incl. Aldo-keto reductase (NADP) activity, and Nucleotidyltransferase: GCA_000725805_01461, GCA_000725805_01462, GCA_000725805_01463, GCA_000725805_01464, GCA_000725805_01465
Mostly uncharacterized, incl. Caspase domain, and Single-stranded RNA binding: GCA_000725805_00938, GCA_000725805_00939, GCA_000725805_02401, GCA_000725805_02402, GCA_000725805_02404, GCA_000725805_05718, GCA_000725805_06196, GCA_000725805_06243, GCA_000725805_06244, GCA_000725805_06245, GCA_000725805_06247, GCA_000725805_06248, GCA_000725805_06249
Mixed, incl. Single-stranded RNA binding, and Cytolysis: GCA_000725805_00938, GCA_000725805_00939, GCA_000725805_02401, GCA_000725805_02402, GCA_000725805_02404, GCA_000725805_05718, GCA_000725805_06196
Mixed, incl. Caspase domain, and Transposition, DNA-mediated: GCA_000725805_06243, GCA_000725805_06244, GCA_000725805_06245, GCA_000725805_06247, GCA_000725805_06248, GCA_000725805_06249
Mixed, incl. Major Facilitator Superfamily, and BetI-type transcriptional repressor, C-terminal: GCA_000725805_00915, GCA_000725805_01004, GCA_000725805_01122, GCA_000725805_01336, GCA_000725805_01337, GCA_000725805_01338, GCA_000725805_01838, GCA_000725805_01839, GCA_000725805_01958, GCA_000725805_01959, GCA_000725805_02355, GCA_000725805_02356, GCA_000725805_03463, GCA_000725805_03464, GCA_000725805_03465, GCA_000725805_04236, GCA_000725805_04237, GCA_000725805_04238, GCA_000725805_04239, GCA_000725805_04240, GCA_000725805_04241, GCA_000725805_04264, GCA_000725805_04463, GCA_000725805_04464, GCA_000725805_04817, GCA_000725805_04818, GCA_000725805_04819, GCA_000725805_04820, GCA_000725805_05214, GCA_000725805_05217, GCA_000725805_05288, GCA_000725805_05289, GCA_000725805_05290, GCA_000725805_05293, GCA_000725805_05294, GCA_000725805_05295, GCA_000725805_05672, GCA_000725805_05673, GCA_000725805_05675, GCA_000725805_05676, GCA_000725805_05746, GCA_000725805_06178, GCA_000725805_06409, GCA_000725805_06602, GCA_000725805_06603, GCA_000725805_06875, GCA_000725805_06883, GCA_000725805_06885, GCA_000725805_06886, GCA_000725805_07101, GCA_000725805_07102, GCA_000725805_07103, GCA_000725805_07105, GCA_000725805_07641, GCA_000725805_07642, GCA_000725805_07643
Mixed, incl. Major Facilitator Superfamily, and BetI-type transcriptional repressor, C-terminal: GCA_000725805_00915, GCA_000725805_01004, GCA_000725805_01122, GCA_000725805_01336, GCA_000725805_01337, GCA_000725805_01338, GCA_000725805_01838, GCA_000725805_01839, GCA_000725805_01958, GCA_000725805_01959, GCA_000725805_02355, GCA_000725805_02356, GCA_000725805_03463, GCA_000725805_03464, GCA_000725805_03465, GCA_000725805_04236, GCA_000725805_04237, GCA_000725805_04238, GCA_000725805_04239, GCA_000725805_04240, GCA_000725805_04241, GCA_000725805_04264, GCA_000725805_04463, GCA_000725805_04464, GCA_000725805_04817, GCA_000725805_04818, GCA_000725805_04819, GCA_000725805_04820, GCA_000725805_05214, GCA_000725805_05217, GCA_000725805_05288, GCA_000725805_05289, GCA_000725805_05290, GCA_000725805_05293, GCA_000725805_05294, GCA_000725805_05295, GCA_000725805_05672, GCA_000725805_05673, GCA_000725805_05675, GCA_000725805_05676, GCA_000725805_05746, GCA_000725805_06178, GCA_000725805_06409, GCA_000725805_07101, GCA_000725805_07102, GCA_000725805_07103, GCA_000725805_07105, GCA_000725805_07641, GCA_000725805_07642, GCA_000725805_07643
Mixed, incl. Major Facilitator Superfamily, and BetI-type transcriptional repressor, C-terminal: GCA_000725805_00915, GCA_000725805_01004, GCA_000725805_01122, GCA_000725805_01336, GCA_000725805_01337, GCA_000725805_01338, GCA_000725805_01838, GCA_000725805_01839, GCA_000725805_01958, GCA_000725805_01959, GCA_000725805_02355, GCA_000725805_02356, GCA_000725805_03463, GCA_000725805_03464, GCA_000725805_03465, GCA_000725805_04236, GCA_000725805_04237, GCA_000725805_04238, GCA_000725805_04239, GCA_000725805_04240, GCA_000725805_04241, GCA_000725805_04264, GCA_000725805_04463, GCA_000725805_04464, GCA_000725805_04817, GCA_000725805_04818, GCA_000725805_04819, GCA_000725805_04820, GCA_000725805_05214, GCA_000725805_05217, GCA_000725805_05672, GCA_000725805_05673, GCA_000725805_05675, GCA_000725805_05676, GCA_000725805_05746, GCA_000725805_06178, GCA_000725805_06409, GCA_000725805_07101, GCA_000725805_07102, GCA_000725805_07103, GCA_000725805_07105, GCA_000725805_07641, GCA_000725805_07642, GCA_000725805_07643
Mixed, incl. Major Facilitator Superfamily, and BetI-type transcriptional repressor, C-terminal: GCA_000725805_00915, GCA_000725805_01004, GCA_000725805_01122, GCA_000725805_01336, GCA_000725805_01337, GCA_000725805_01338, GCA_000725805_01838, GCA_000725805_01839, GCA_000725805_01958, GCA_000725805_01959, GCA_000725805_02355, GCA_000725805_02356, GCA_000725805_03463, GCA_000725805_03464, GCA_000725805_03465, GCA_000725805_04264, GCA_000725805_04463, GCA_000725805_04464, GCA_000725805_04817, GCA_000725805_04818, GCA_000725805_04819, GCA_000725805_04820, GCA_000725805_05214, GCA_000725805_05217, GCA_000725805_05672, GCA_000725805_05673, GCA_000725805_05675, GCA_000725805_05676, GCA_000725805_05746, GCA_000725805_06178, GCA_000725805_06409, GCA_000725805_07641, GCA_000725805_07642, GCA_000725805_07643
Mixed, incl. Major Facilitator Superfamily, and BetI-type transcriptional repressor, C-terminal: GCA_000725805_00915, GCA_000725805_01004, GCA_000725805_01122, GCA_000725805_01336, GCA_000725805_01337, GCA_000725805_01338, GCA_000725805_01838, GCA_000725805_01839, GCA_000725805_01958, GCA_000725805_01959, GCA_000725805_02355, GCA_000725805_02356, GCA_000725805_03463, GCA_000725805_03464, GCA_000725805_03465, GCA_000725805_04264, GCA_000725805_04463, GCA_000725805_04464, GCA_000725805_05214, GCA_000725805_05217, GCA_000725805_05746, GCA_000725805_06178, GCA_000725805_06409, GCA_000725805_07641, GCA_000725805_07642, GCA_000725805_07643
Major Facilitator Superfamily, and MFS/sugar transport protein: GCA_000725805_00915, GCA_000725805_01004, GCA_000725805_01122, GCA_000725805_01336, GCA_000725805_01337, GCA_000725805_01338, GCA_000725805_01838, GCA_000725805_01839, GCA_000725805_01958, GCA_000725805_01959, GCA_000725805_02355, GCA_000725805_02356, GCA_000725805_04264, GCA_000725805_04463, GCA_000725805_04464, GCA_000725805_05214, GCA_000725805_05217, GCA_000725805_05746, GCA_000725805_06178, GCA_000725805_06409
Major Facilitator Superfamily, and Phospholipid binding: GCA_000725805_00915, GCA_000725805_01004, GCA_000725805_01122, GCA_000725805_01336, GCA_000725805_01337, GCA_000725805_01338, GCA_000725805_01958, GCA_000725805_01959, GCA_000725805_02355, GCA_000725805_02356, GCA_000725805_04264, GCA_000725805_05214, GCA_000725805_05217, GCA_000725805_06178, GCA_000725805_06409
Major Facilitator Superfamily: GCA_000725805_00915, GCA_000725805_01004, GCA_000725805_01122, GCA_000725805_02355, GCA_000725805_02356, GCA_000725805_04264, GCA_000725805_05214, GCA_000725805_05217, GCA_000725805_06178, GCA_000725805_06409
Sugar (and other) transporter, and Major Facilitator Superfamily: GCA_000725805_01004, GCA_000725805_01122, GCA_000725805_05214, GCA_000725805_05217, GCA_000725805_06409
Mixed, incl. Exodeoxyribonuclease V complex, and Transposition: GCA_000725805_04236, GCA_000725805_04237, GCA_000725805_04238, GCA_000725805_04239, GCA_000725805_04240, GCA_000725805_04241
Mixed, incl. Acetyltransferase (GNAT) family, and Helix-turn-helix XRE-family like proteins: GCA_000725805_05288, GCA_000725805_05289, GCA_000725805_05290, GCA_000725805_05293, GCA_000725805_05294, GCA_000725805_05295
2Fe-2S iron-sulfur cluster binding domain, and Fumarate reductase flavoprotein C-term: GCA_000725805_05815, GCA_000725805_05816, GCA_000725805_05817, GCA_000725805_06866, GCA_000725805_06867, GCA_000725805_06868
